MapMan bin: Coenzyme metabolism > coenzyme A biosynthesis
Species: Cardamine hirsuta
Database: MapMan bin assignment (PLAZA 5.0)
Identifier: 7.4
Parent bin: Coenzyme metabolism
Child terms with annotated genes: Coenzyme metabolism > coenzyme A biosynthesis > pantothenate biosynthesis (2); Coenzyme metabolism > coenzyme A biosynthesis > pantothenate kinase (2); Coenzyme metabolism > coenzyme A biosynthesis > phosphopantothenoylcysteine synthetase (1); Coenzyme metabolism > coenzyme A biosynthesis > phosphopantothenoylcysteine decarboxylase (2); Coenzyme metabolism > coenzyme A biosynthesis > phosphopantetheine adenylyl transferase (2); Coenzyme metabolism > coenzyme A biosynthesis > dephospho-coenzyme A kinase (1)

Coenzyme metabolism > coenzyme A biosynthesis > pantothenate biosynthesis (2):
CARHR182880, CARHR107270

Coenzyme metabolism > coenzyme A biosynthesis > pantothenate kinase (2):
CARHR240110, CARHR052610

Coenzyme metabolism > coenzyme A biosynthesis > phosphopantothenoylcysteine synthetase (1):
CARHR012640

Coenzyme metabolism > coenzyme A biosynthesis > phosphopantothenoylcysteine decarboxylase (2):
CARHR038210, CARHR093340

Coenzyme metabolism > coenzyme A biosynthesis > phosphopantetheine adenylyl transferase (2):
CARHR108820 CARHR108850

Coenzyme metabolism > coenzyme A biosynthesis > dephospho-coenzyme A kinase (1):
- CARHR120140
